3-deoxy-D-manno-octulosonate biosynthesis in Paraprevotella xylaniphila YIT 11841

Class: Carbohydrate biosynthesis. Proteins placed by automatic annotation (unreviewed entries).

Sub-pathway: 3-deoxy-D-manno-octulosonate from D-ribulose 5-phosphate
Step 2 of 3: 3-deoxy-8-phosphooctulonate synthase (EC 2.5.1.55). Genes: HMPREF9442_00694 (F3QR95)
  D-arabinose 5-phosphate + phosphoenolpyruvate + H2O = 3-deoxy-alpha-D-manno-2-octulosonate-8-phosphate + phosphate [RHEA:14053]
